Organism: Arabidopsis thaliana
Source: MapMan bin assignment (MapMan store resource 532)

Genes assigned to this bin (2):
- RIN2 (RPM1 interacting protein 2)
- RIN3 (RPM1 interacting protein 3)

MapMan bin: Protein homeostasis > ubiquitin-proteasome system > ubiquitin-fold protein conjugation > ubiquitin conjugation (ubiquitylation) > ubiquitin-ligase E3 activities > RING-domain E3 ligase activities > RING-H2-class ligase activities > ubiquitin protein ligase (RIN)
Identifier: 19.2.2.1.4.3.3.5
Parent bin: Protein homeostasis > ubiquitin-proteasome system > ubiquitin-fold protein conjugation > ubiquitin conjugation (ubiquitylation) > ubiquitin-ligase E3 activities > RING-domain E3 ligase activities > RING-H2-class ligase activities
